# Secondary metabolism > terpenoids > mevalonate pathway > acetyl-CoA C-acyltransferase

Organism: Cenchrus purpureus
Source: MapMan bin assignment (PLAZA 5.0)

Genes assigned to this bin (7):
- GWHGAORA040373
- GWHGAORA005210
- GWHGAORA041698
- GWHGAORA031697
- GWHGAORA040320
- GWHGAORA044714
- GWHGAORA033286

Identifier: 9.1.1.1
Parent bin: Secondary metabolism > terpenoids > mevalonate pathway
